A KEGG organism pathway
Organism: Neisseria weixii (Prokaryotes > Bacteria > Betaproteobacteria > Neisseria)
The steps and any description are KEGG's general ones. This genome's genes are matched to them by orthology.

Reaction sequence 1 (genes listed for only part of it):
(1) L-Aspartate => 4-Phospho-L-aspartate. ATP + L-Aspartate <=> ADP + 4-Phospho-L-aspartate (R00480, EC 2.7.2.4). Catalysed by aspartate kinase: CGZ65_03005.
(2) 4-Phospho-L-aspartate => L-Aspartate 4-semialdehyde. L-Aspartate 4-semialdehyde + Orthophosphate + NADP+ <=> 4-Phospho-L-aspartate + NADPH + H+ (R02291, EC 1.2.1.11). Catalysed by aspartate-semialdehyde dehydrogenase: asd (CGZ65_12175).
(3) L-Aspartate 4-semialdehyde => (2S,4S)-4-Hydroxy-2,3,4,5-tetrahydrodipicolinate. Reaction R10147. No gene is listed for this step.
(4) (2S,4S)-4-Hydroxy-2,3,4,5-tetrahydrodipicolinate => 2,3,4,5-Tetrahydrodipicolinate. 2,3,4,5-Tetrahydrodipicolinate + NAD+ + H2O <=> (2S,4S)-4-Hydroxy-2,3,4,5-tetrahydrodipicolinate + NADH + H+ (R04198, EC 1.17.1.8). Catalysed by 4-hydroxy-tetrahydrodipicolinate reductase: CGZ65_00650. Alternatively: 2,3,4,5-Tetrahydrodipicolinate + NADP+ + H2O <=> (2S,4S)-4-Hydroxy-2,3,4,5-tetrahydrodipicolinate + NADPH + H+ (R04199, EC 1.17.1.8). Catalysed by 4-hydroxy-tetrahydrodipicolinate reductase: CGZ65_00650.
(5) 2,3,4,5-Tetrahydrodipicolinate => N-Succinyl-2-L-amino-6-oxoheptanedioate. Succinyl-CoA + 2,3,4,5-Tetrahydrodipicolinate + H2O <=> CoA + N-Succinyl-2-L-amino-6-oxoheptanedioate (R04365, EC 2.3.1.117). Catalysed by 2,3,4,5-tetrahydropyridine-2,6-dicarboxylate N-succinyltransferase: dapD (CGZ65_00670).
(6) N-Succinyl-2-L-amino-6-oxoheptanedioate <=> N-Succinyl-LL-2,6-diaminoheptanedioate. N-Succinyl-LL-2,6-diaminoheptanedioate + 2-Oxoglutarate <=> N-Succinyl-2-L-amino-6-oxoheptanedioate + L-Glutamate (R04475, EC 2.6.1.17). Catalysed by N-succinyldiaminopimelate aminotransferase: CGZ65_08365.
(7) N-Succinyl-LL-2,6-diaminoheptanedioate => LL-2,6-Diaminoheptanedioate. Reaction R02734. No gene is listed for this step.
(8) LL-2,6-Diaminoheptanedioate <=> meso-2,6-Diaminoheptanedioate (R02735, EC 5.1.1.7). Catalysed by diaminopimelate epimerase: CGZ65_08960.
(9) meso-2,6-Diaminoheptanedioate => L-Lysine. meso-2,6-Diaminoheptanedioate <=> L-Lysine + CO2 (R00451, EC 4.1.1.20). Catalysed by diaminopimelate decarboxylase: lysA (CGZ65_01620).

Further reactions:
* meso-2,6-Diaminoheptanedioate => UDP-N-acetylmuramoyl-L-alanyl-gamma-D-glutamyl-meso-2,6-diaminopimelate. ATP + UDP-N-acetylmuramoyl-L-alanyl-D-glutamate + meso-2,6-Diaminoheptanedioate <=> ADP + Orthophosphate + UDP-N-acetylmuramoyl-L-alanyl-gamma-D-glutamyl-meso-2,6-diaminopimelate (R02788, EC 6.3.2.13). Catalysed by UDP-N-acetylmuramoyl-L-alanyl-D-glutamate--2,6-diaminopimelate ligase: CGZ65_12125.
* L-Homoserine <=> L-Aspartate 4-semialdehyde. L-Homoserine + NAD+ <=> L-Aspartate 4-semialdehyde + NADH + H+ (R01773, EC 1.1.1.3). Catalysed by homoserine dehydrogenase: CGZ65_04710.
* L-Homoserine <=> L-Aspartate 4-semialdehyde. L-Homoserine + NADP+ <=> L-Aspartate 4-semialdehyde + NADPH + H+ (R01775, EC 1.1.1.3). Catalysed by homoserine dehydrogenase: CGZ65_04710.

This pathway is Lysine biosynthesis - Neisseria weixii.
KEGG pathway nwx00300
Class: Metabolism > Amino acid metabolism
